Tetrahydrofolate interconversion in Saprolegnia diclina VS20

Class: One-carbon metabolism. Proteins placed by automatic annotation (unreviewed entries).

Member: glycine hydroxymethyltransferase (EC 2.1.2.1). Genes: SDRG_08893 (T0QI31), SDRG_04959 (T0S551)
  (6R)-5,10-methylene-5,6,7,8-tetrahydrofolate + glycine + H2O = (6S)-5,6,7,8-tetrahydrofolate + L-serine [RHEA:15481]
Member: formate--tetrahydrofolate ligase (EC 6.3.4.3). Genes: SDRG_11359 (T0RF22)
  (6S)-5,6,7,8-tetrahydrofolate + formate + ATP = (6R)-10-formyltetrahydrofolate + ADP + phosphate [RHEA:20221]
Other members. Genes: SDRG_12221 (T0PWR4), SDRG_10970 (T0RGF8), SDRG_09896 (T0RJZ4)
